Organism: Silvimonas terrae. Proteins placed by automatic annotation (unreviewed entries).

Member: enoyl-[acyl-carrier-protein] reductase (NADH) (EC 1.3.1.9). Genes: HNQ50_001670 (A0A840RD94), HNQ50_002138 (A0A840RFV9), HNQ50_002625 (A0A840RH90)
  a 2,3-saturated acyl-[ACP] + NAD(+) = a (2E)-enoyl-[ACP] + NADH + H(+) [RHEA:10240]
Member: beta-ketoacyl-[acyl-carrier-protein] synthase III (EC 2.3.1.180). Genes: fabH (HNQ50_001798, A0A840RCJ9)
  malonyl-[ACP] + acetyl-CoA + H(+) = 3-oxobutanoyl-[ACP] + CO2 + CoA [RHEA:12080]
Member: 3-oxoacyl-[acyl-carrier-protein] reductase (EC 1.1.1.100). Genes: HNQ50_001796 (A0A840RFH4), HNQ50_004398 (A0A840RMC1)
  a (3R)-hydroxyacyl-[ACP] + NADP(+) = a 3-oxoacyl-[ACP] + NADPH + H(+) [RHEA:17397]
Member: beta-ketoacyl-[acyl-carrier-protein] synthase I (EC 2.3.1.41); beta-ketoacyl-[acyl-carrier-protein] synthase II (EC 2.3.1.179). Genes: HNQ50_001794 (A0A840RFQ2)
  a fatty acyl-[ACP] + malonyl-[ACP] + H(+) = a 3-oxoacyl-[ACP] + holo-[ACP] + CO2 [RHEA:22836]
  (9Z)-hexadecenoyl-[ACP] + malonyl-[ACP] + H(+) = 3-oxo-(11Z)-octadecenoyl-[ACP] + holo-[ACP] + CO2 [RHEA:55040]
Other members. Genes: acpP (HNQ50_001795, A0A840RFJ9), HNQ50_003525 (A0A840RKW3)

Pathway: fatty acid biosynthesis (lipid metabolism) in Silvimonas terrae.
